Mmp20
Organism: Mus musculus (translated from human by orthology)
Evidence: text mining, prediction, high-throughput screens or automatic expansion of pathway diagrams; not curated as such by hand
Identifier: P57748
Protein name: Matrix metalloproteinase-20

Text-mined or predicted regulation:
Transcription factors without a cited paper, each regulates transcription of Mmp20: Batf, Elf3, Epas1, Junb, Mef2a, Nfe2l1, Nfkb2, Relb [ReMap, DoRothEA confidence D]; Cebpa, Ctcf, Fos, Foxa1, Mitf, Stat1 [PAZAR, DoRothEA confidence D]; Hnf4a [JASPAR, PAZAR, DoRothEA confidence C]; Tcf7 [HOCOMOCO, ReMap, DoRothEA confidence C]